Tetrahydrofolate interconversion in Nitrosococcus watsonii C-113

Class: One-carbon metabolism. Proteins placed by automatic annotation (unreviewed entries).

Member: glycine hydroxymethyltransferase (EC 2.1.2.1). Genes: glyA (Nwat_1071, D8K532)
  (6R)-5,10-methylene-5,6,7,8-tetrahydrofolate + glycine + H2O = (6S)-5,6,7,8-tetrahydrofolate + L-serine [RHEA:15481]
Member: methylenetetrahydrofolate reductase (NADH) (EC 1.5.1.54); methylenetetrahydrofolate reductase [NAD(P)H] (EC 1.5.1.20). Genes: Nwat_0436 (D8KA86)
  (6S)-5-methyl-5,6,7,8-tetrahydrofolate + NAD(+) = (6R)-5,10-methylene-5,6,7,8-tetrahydrofolate + NADH + H(+) [RHEA:19821]
Member: methenyltetrahydrofolate cyclohydrolase (EC 3.5.4.9); methylenetetrahydrofolate dehydrogenase (NADP(+)) (EC 1.5.1.5). Genes: folD (Nwat_2080, D8K7N6)
  (6R)-5,10-methenyltetrahydrofolate + H2O = (6R)-10-formyltetrahydrofolate + H(+) [RHEA:23700]
  (6R)-5,10-methylene-5,6,7,8-tetrahydrofolate + NADP(+) = (6R)-5,10-methenyltetrahydrofolate + NADPH [RHEA:22812]
